Organism: Brassica napus
Source: MapMan bin assignment (PLAZA 5.0)

Genes assigned to this bin (10):
A04p10170, C09p60360, C08p19510, C02p32460, A02p19840, A02p03730, A08p29770, A06p15730, A10p22510, C05p18050

MapMan bin: Redox homeostasis > ascorbate-based redox regulation > dehydroascorbate reductase (DHAR)
Identifier: 10.5.3
Parent bin: Redox homeostasis > ascorbate-based redox regulation
